Menaquinone biosynthesis in Leptospira kirschneri str. 200802841

Class: Quinol/quinone metabolism. Proteins placed by automatic annotation (unreviewed entries).

Sub-pathway: menaquinol from 1,4-dihydroxy-2-naphthoate
Step 2 of 2: demethylmenaquinone methyltransferase (EC 2.1.1.163). Genes: menG (LEP1GSC131_0098, A0A828XRN5)
  a 2-demethylmenaquinol + S-adenosyl-L-methionine = a menaquinol + S-adenosyl-L-homocysteine + H(+) [RHEA:42640]

Not placed at a step:
Member: cyclic dehypoxanthinyl futalosine synthase (EC 1.21.98.1). Genes: mqnC (LEP1GSC131_2716, A0A828Y5H5)
  dehypoxanthine futalosine + S-adenosyl-L-methionine = cyclic dehypoxanthinylfutalosinate + 5'-deoxyadenosine + L-methionine + H(+) [RHEA:33083]
Member: 5,8-dihydroxy-2-naphthoate synthase (EC 4.1.99.29). Genes: mqnD (LEP1GSC131_3089, A0A828YB95)
  cyclic dehypoxanthinylfutalosinate = 1,4-dihydroxy-6-naphthoate + dihydroxyacetone [RHEA:33087]
Member: chorismate dehydratase (EC 4.2.1.151). Genes: mqnA (LEP1GSC131_2245, A0A828Y3R4)
  chorismate = 3-[(1-carboxyvinyl)-oxy]benzoate + H2O [RHEA:40051]
